L-proline biosynthesis in Mycobacterium gordonae

Class: Amino-acid biosynthesis. Proteins placed by automatic annotation (unreviewed entries).

Sub-pathway: L-glutamate 5-semialdehyde from L-glutamate
Step 1 of 2: glutamate 5-kinase (EC 2.7.2.11). Genes: proB (AWC08_03180, A0A1A6BI22)
  L-glutamate + ATP = L-glutamyl 5-phosphate + ADP [RHEA:14877]
Step 2 of 2: glutamate-5-semialdehyde dehydrogenase (EC 1.2.1.41). Genes: proA (AWC08_03130, A0A1A6BI13)
  L-glutamate 5-semialdehyde + phosphate + NADP(+) = L-glutamyl 5-phosphate + NADPH + H(+) [RHEA:19541]

Sub-pathway: L-proline from L-glutamate 5-semialdehyde
Step 1 of 1: pyrroline-5-carboxylate reductase (EC 1.5.1.2). Genes: proC (AWC08_06565, A0A1A6BD20)
  L-proline + NADP(+) = (S)-1-pyrroline-5-carboxylate + NADPH + 2 H(+) [RHEA:14109]
  L-proline + NAD(+) = (S)-1-pyrroline-5-carboxylate + NADH + 2 H(+) [RHEA:14105]

Not placed at a step:
Other members. Genes: rocD (AWC08_12340, A0A1X1XCT0)
